MapMan bin: Lipid metabolism > fatty acid biosynthesis > plastidial fatty acid synthase (ptFAS) system > termination of fatty acid chains
Species: Brassica napus
Database: MapMan bin assignment (PLAZA 5.0)
Identifier: 5.1.4.7
Parent bin: Lipid metabolism > fatty acid biosynthesis > plastidial fatty acid synthase (ptFAS) system
Child terms with annotated genes: Lipid metabolism > fatty acid biosynthesis > plastidial fatty acid synthase (ptFAS) system > termination of fatty acid chains > oleoyl-ACP thioesterase (FATA) (6); Lipid metabolism > fatty acid biosynthesis > plastidial fatty acid synthase (ptFAS) system > termination of fatty acid chains > palmitoyl-ACP thioesterase (FATB) (6)

Lipid metabolism > fatty acid biosynthesis > plastidial fatty acid synthase (ptFAS) system > termination of fatty acid chains > oleoyl-ACP thioesterase (FATA) (6):
A03p44070, A04p08970, A07p07250, C03p54450, C04p42850, C07p10960

Lipid metabolism > fatty acid biosynthesis > plastidial fatty acid synthase (ptFAS) system > termination of fatty acid chains > palmitoyl-ACP thioesterase (FATB) (6):
- A06p05500
- C05p06610
- C08p49960
- A09p65860
- C08p11550
- A08p35100
